Clusters of the STRING functional association network
Organism: Nematostella vectensis
Each line gives the genes, then the name.

v1g197687, v1g84834, v1g234207, v1g93233, v1g241178, v1g204029, v1g184363, v1g165248, v1g209120, v1g192745, v1g133695, v1g248533, v1g153499, v1g176873 -> L-serine metabolic process, and Adenosylhomocysteinase-like
v1g204029, v1g184363, v1g165248, v1g153499, v1g176873 -> Cysteine biosynthetic process
v1g84834, v1g93233, v1g241178, v1g209120, v1g133695, v1g248533 -> Valine, leucine and isoleucine biosynthesis, and L-phosphoserine phosphatase activity
v1g211357, v1g245133, v1g246147, v1g193152, v1g156832 -> Mixed, incl. Ribosomal protein S4, conserved site, and Response to antibiotic
v1g239399, v1g202012, v1g93245, v1g242360, v1g70416, v1g169990, v1g246094, v1g172052, v1g215088, v1g235787, v1g235893, v1g173898, v1g131401, v1g133707, v1g219653, v1g66316, v1g144963, v1g77011, v1g145157, v1g248699, v1g222232, v1g223466, v1g149295, v1g223774, v1g151322, v1g224400, v1g152068, v1g152188, v1g76192, v1g75553, v1g224979, v1g225202, v1g225747, v1g157060, v1g225948, v1g225966, v1g225968, v1g157396, v1g157567, v1g78763 -> Mixed, incl. Branched-chain amino acid biosynthetic process, and Aromatic amino acid family biosynthetic process
v1g239399, v1g93245, v1g70416, v1g169990, v1g246094, v1g172052, v1g235787, v1g235893, v1g173898, v1g131401, v1g219653, v1g66316, v1g144963, v1g77011, v1g145157, v1g223466, v1g149295, v1g223774, v1g151322, v1g224400, v1g152068, v1g152188, v1g76192, v1g75553, v1g224979, v1g225202, v1g225747, v1g157060, v1g225948, v1g225966, v1g225968, v1g157396, v1g157567, v1g78763 -> Mixed, incl. Branched-chain amino acid biosynthetic process, and Aromatic amino acid family biosynthetic process
v1g70416, v1g169990, v1g172052, v1g235787, v1g235893, v1g173898, v1g219653, v1g66316, v1g144963, v1g77011, v1g145157, v1g223466, v1g223774, v1g151322, v1g152188, v1g76192, v1g75553, v1g224979, v1g225202, v1g225948, v1g225968, v1g157567 -> Mixed, incl. Aromatic amino acid family biosynthetic process, and Histidine biosynthesis
v1g70416, v1g235787, v1g219653, v1g66316, v1g77011, v1g145157, v1g223466, v1g223774, v1g152188, v1g76192, v1g75553, v1g225202 -> Aromatic amino acid family biosynthetic process, and Histidine biosynthesis
v1g66316, v1g77011, v1g145157, v1g152188, v1g76192 -> Tryptophan biosynthetic process
v1g172052, v1g235893, v1g173898, v1g144963, v1g224979, v1g225968, v1g157567 -> Arginine biosynthetic process, and Diaminopimelate metabolic process
v1g239399, v1g246094, v1g131401, v1g149295, v1g224400, v1g152068, v1g225747, v1g157060, v1g225966, v1g157396, v1g78763 -> Valine biosynthetic process, and Alpha-isopropylmalate/homocitrate synthase, conserved site
v1g149295, v1g224400, v1g152068, v1g225747, v1g157060, v1g157396 -> Valine biosynthetic process, and Alpha-isopropylmalate/homocitrate synthase, conserved site
v1g242360, v1g215088, v1g133707, v1g248699, v1g222232 -> L-serine ammonia-lyase activity
v1g157632, v1g82280, v1g82674, v1g234082, v1g32294, v1g159915, v1g236470, v1g180263, v1g90079, v1g161857, v1g161912, v1g240374, v1g236603, v1g162370, v1g228877, v1g163554, v1g96970, v1g164392, v1g242490, v1g185114, v1g102986, v1g103340, v1g103908, v1g185634, v1g168076, v1g229831, v1g112567, v1g113623, v1g244396, v1g188893, v1g115782, v1g170004, v1g189422, v1g170730, v1g245626, v1g190461, v1g13935, v1g214753, v1g215157, v1g227385, v1g192932, v1g173936, v1g247670, v1g174872, v1g137575, v1g231282, v1g140889, v1g221956, v1g149662, v1g150665, v1g3850, v1g231555, v1g152410, v1g224673, v1g7590, v1g154509, v1g156946, v1g225937, v1g225949 -> Mixed, incl. Glycine, serine and threonine metabolism, and Aldehyde dehydrogenase domain
v1g82280, v1g234082, v1g32294, v1g90079, v1g161857, v1g240374, v1g236603, v1g162370, v1g96970, v1g164392, v1g102986, v1g103908, v1g168076, v1g244396, v1g115782, v1g170004, v1g189422, v1g170730, v1g245626, v1g13935, v1g215157, v1g227385, v1g247670, v1g137575, v1g140889, v1g221956, v1g149662, v1g150665, v1g3850, v1g152410, v1g224673, v1g7590, v1g154509, v1g156946, v1g225937, v1g225949 -> Mixed, incl. Aldehyde dehydrogenase domain, and Iron-type alcohol dehydrogenase-like
v1g234082, v1g32294, v1g90079, v1g240374, v1g236603, v1g162370, v1g96970, v1g164392, v1g102986, v1g103908, v1g244396, v1g115782, v1g170730, v1g215157, v1g227385, v1g137575, v1g221956, v1g149662, v1g150665, v1g3850, v1g152410, v1g224673, v1g7590, v1g154509, v1g156946, v1g225937, v1g225949 -> Mixed, incl. Aldehyde dehydrogenase domain, and Iron-type alcohol dehydrogenase-like
v1g234082, v1g32294, v1g90079, v1g240374, v1g236603, v1g96970, v1g164392, v1g103908, v1g244396, v1g170730, v1g221956, v1g149662, v1g3850, v1g224673, v1g7590, v1g156946, v1g225949 -> Mixed, incl. Aldehyde dehydrogenase domain, and Iron-type alcohol dehydrogenase-like
v1g234082, v1g32294, v1g240374, v1g236603, v1g164392, v1g103908, v1g244396, v1g170730, v1g221956, v1g224673, v1g225949 -> Mixed, incl. Iron-type alcohol dehydrogenase-like, and Glycine betaine metabolic process
v1g32294, v1g236603, v1g164392, v1g224673, v1g225949 -> Iron-type alcohol dehydrogenase-like, and Acetolactate synthase complex
v1g162370, v1g102986, v1g115782, v1g215157, v1g227385, v1g150665 -> Degradation of GABA, and Proline dehydrogenase
v1g82280, v1g161857, v1g168076, v1g170004, v1g189422, v1g247670, v1g140889 -> Mixed, incl. Thiamine pyrophosphate enzyme, TPP-binding, and ICL/PEPM domain
v1g157632, v1g82674, v1g159915, v1g236470, v1g161912, v1g228877, v1g163554, v1g242490, v1g103340, v1g185634, v1g229831, v1g112567, v1g113623, v1g190461, v1g214753, v1g192932, v1g173936, v1g174872, v1g231282, v1g231555 -> Glycine, serine and threonine metabolism, and Alpha-hydroxy acid dehydrogenase, FMN-dependent
v1g236470, v1g161912, v1g163554, v1g242490, v1g112567, v1g190461, v1g214753, v1g192932, v1g173936, v1g174872 -> FAD dependent oxidoreductase, and Alanine-glyoxylate transaminase activity
v1g163554, v1g112567, v1g190461, v1g214753, v1g192932 -> Alanine-glyoxylate transaminase activity, and MTOX family
v1g157632, v1g82674, v1g159915, v1g228877, v1g103340, v1g229831 -> Alpha-hydroxy acid dehydrogenase, FMN-dependent, and Catalase activity
v1g237765, v1g197093, v1g84710, v1g198617, v1g179731, v1g199363, v1g199886, v1g201595, v1g201596, v1g97774, v1g164443, v1g204900, v1g99928, v1g229384, v1g237334, v1g214799, v1g193535, v1g221339, v1g145288, v1g146719, v1g45760, v1g9428, v1g225983, v1g49789 -> Mixed, incl. Formation of xylulose-5-phosphate, and Class II Aldolase and Adducin N-terminal domain
v1g84710, v1g198617, v1g179731, v1g199363, v1g199886, v1g201595, v1g201596, v1g204900, v1g229384, v1g237334, v1g193535, v1g221339, v1g145288, v1g146719, v1g45760, v1g9428, v1g225983, v1g49789 -> Mixed, incl. Formation of xylulose-5-phosphate, and Beta-fructofuranosidase activity
v1g198617, v1g179731, v1g199886, v1g204900, v1g229384, v1g237334, v1g193535, v1g221339, v1g146719, v1g49789 -> Formation of xylulose-5-phosphate, and Fucokinase activity
v1g198617, v1g179731, v1g229384, v1g237334, v1g221339 -> Formation of xylulose-5-phosphate
